Organism: Ifrita kowaldi. Proteins placed by automatic annotation (unreviewed entries).

Member: [heparan sulfate]-glucosamine N-sulfotransferase (EC 2.8.2.8). Genes: Ndst1 (IFRKOW_R12368, A0A7K6P4T9)
  alpha-D-glucosaminyl-[heparan sulfate](n) + 3'-phosphoadenylyl sulfate = N-sulfo-alpha-D-glucosaminyl-[heparan sulfate](n) + adenosine 3',5'-bisphosphate + 2 H(+) [RHEA:21980]
Other members. Genes: Ndst2 (IFRKOW_R00203, A0A7K6P419), Ndst3 (IFRKOW_R13639, A0A7K6PNJ4), Ndst4 (IFRKOW_R01628, A0A7K6PT79)

Pathway: heparin biosynthesis (glycan metabolism) in Ifrita kowaldi.
